Pathway: Flagellar assembly - Telluria mixta
KEGG pathway tmj02040
Organism: Telluria mixta (Prokaryotes > Bacteria > Betaproteobacteria > Telluria)
Derived from the reference map by orthology, which does not show that the pathway is active here.
Class: Cellular Processes > Cell motility

[Genes]
P0M04_02155: flagellar hook-basal body complex protein FliE [K02408]
fliE (P0M04_15295): flagellar hook-basal body complex protein FliE [K02408]
fliF (P0M04_02160): flagellar basal-body MS-ring/collar protein FliF [K02409]
fliF (P0M04_15290): flagellar basal-body MS-ring/collar protein FliF [K02409]
P0M04_02165: FliG C-terminal domain-containing protein [K02410]
fliG (P0M04_15285): flagellar motor switch protein FliG [K02410]
fliH (P0M04_02170): flagellar assembly protein FliH [K02411]
P0M04_15280: flagellar assembly protein FliH [K02411]
fliI (P0M04_02175): flagellar protein export ATPase FliI [K02412; EC 7.4.2.8]
fliI (P0M04_15275): flagellar protein export ATPase FliI [K02412; EC 7.4.2.8]
fliJ (P0M04_15270): flagellar export protein FliJ [K02413]
P0M04_02200: flagellar hook-length control protein FliK [K02414]
P0M04_15265: flagellar hook-length control protein FliK [K02414]
P0M04_02205: flagellar basal body-associated FliL family protein [K02415]
fliL (P0M04_15260): flagellar basal body-associated protein FliL [K02415]
P0M04_02150: FliM/FliN family flagellar motor switch protein [K02416]
fliM (P0M04_15255): flagellar motor switch protein FliM [K02416]
P0M04_02145: FliM/FliN family flagellar motor switch protein [K02417]
fliN (P0M04_15250): flagellar motor switch protein FliN [K02417]
fliO (P0M04_15245): flagellar biosynthetic protein FliO [K02418]
fliP (P0M04_02140): flagellar type III secretion system pore protein FliP [K02419]
fliP (P0M04_15240): flagellar type III secretion system pore protein FliP [K02419]
fliQ (P0M04_02135): flagellar biosynthesis protein FliQ [K02420]
fliQ (P0M04_15235): flagellar biosynthesis protein FliQ [K02420]
fliR (P0M04_02130): flagellar biosynthetic protein FliR [K02421]
fliR (P0M04_15230): flagellar biosynthetic protein FliR [K02421]
P0M04_02120: flagellar biosynthesis protein FlhA [K02400]
flhA (P0M04_15110): flagellar biosynthesis protein FlhA [K02400]
P0M04_02125: flagellar type III secretion system protein FlhB [K02401]
flhB (P0M04_15105): flagellar biosynthesis protein FlhB [K02401]
flgA (P0M04_02240): flagellar basal body P-ring formation chaperone FlgA [K02386]
flgA (P0M04_15165): flagellar basal body P-ring formation chaperone FlgA [K02386]
flgB (P0M04_02245): flagellar basal body rod protein FlgB [K02387]
flgB (P0M04_15170): flagellar basal body rod protein FlgB [K02387]
flgC (P0M04_02250): flagellar basal body rod protein FlgC [K02388]
flgC (P0M04_15175): flagellar basal body rod protein FlgC [K02388]
P0M04_02255: flagellar hook capping FlgD N-terminal domain-containing protein [K02389]
P0M04_15180: flagellar hook assembly protein FlgD [K02389]
P0M04_02260: flagellar hook-basal body complex protein [K02390]
P0M04_15185: flagellar hook protein FlgE [K02390]
P0M04_02265: flagellar basal body rod protein FlgF [K02391]
flgF (P0M04_15190): flagellar basal-body rod protein FlgF [K02391]
flgG (P0M04_02270): flagellar basal-body rod protein FlgG [K02392]
flgG (P0M04_15195): flagellar basal-body rod protein FlgG [K02392]
flgH (P0M04_02275): flagellar basal body L-ring protein FlgH [K02393]
P0M04_15200: flagellar basal body L-ring protein FlgH [K02393]
P0M04_02280: flagellar basal body P-ring protein FlgI [K02394]
P0M04_15205: flagellar basal body P-ring protein FlgI [K02394]
flgJ (P0M04_15210): flagellar assembly peptidoglycan hydrolase FlgJ [K02395]
flgK (P0M04_02290): flagellar hook-associated protein FlgK [K02396]
flgK (P0M04_15215): flagellar hook-associated protein FlgK [K02396]
flgL (P0M04_02295): flagellar hook-associated protein FlgL [K02397]
flgL (P0M04_15220): flagellar hook-associated protein FlgL [K02397]
P0M04_01130: flagellinolysin [K02406]
P0M04_02110: flagellin [K02406]
P0M04_15335: flagellin [K02406]
P0M04_15670: flagellin [K02406]
fliD (P0M04_01710): flagellar filament capping protein FliD [K02407]
fliD (P0M04_02185): flagellar filament capping protein FliD [K02407]
fliD (P0M04_15325): flagellar filament capping protein FliD [K02407]
fliS (P0M04_02190): flagellar export chaperone FliS [K02422]
fliS (P0M04_15320): flagellar export chaperone FliS [K02422]
P0M04_00900: flagellar protein FliT [K02423]
P0M04_15315: flagellar protein FliT [K02423]
motA (P0M04_02215): flagellar motor stator protein MotA [K02556]
P0M04_15130: flagellar motor protein [K02556]
motA (P0M04_18835): flagellar motor stator protein MotA [K02556]
motA (P0M04_20820): flagellar motor stator protein MotA [K02556]
P0M04_02220: flagellar motor protein MotB [K02557]
motD (P0M04_15135): flagellar motor protein MotD [K02557]
motB (P0M04_18840): flagellar motor protein MotB [K02557]
flgM (P0M04_02225): flagellar biosynthesis anti-sigma factor FlgM [K02398]
flgM (P0M04_15160): flagellar biosynthesis anti-sigma factor FlgM [K02398]
P0M04_02230: flagellar protein FlgN [K02399]
P0M04_15155: flagellar protein FlgN [K02399]
P0M04_20865: cystine ABC transporter substrate-binding protein [K02424]
rpoD (P0M04_13345): RNA polymerase sigma factor RpoD [K03086]
rpoD (P0M04_31845): RNA polymerase sigma factor RpoD [K03086]
flhD (P0M04_18820): flagellar transcriptional regulator FlhD [K02403]
flhC (P0M04_18825): flagellar transcriptional regulator FlhC [K02402]
P0M04_06635: RNA polymerase factor sigma-54 [K03092]
P0M04_02210: FliA/WhiG family RNA polymerase sigma factor [K02405]
P0M04_15125: RNA polymerase sigma factor FliA [K02405]
